Organism: Ramlibacter humi. Proteins placed by automatic annotation (unreviewed entries).

Sub-pathway: XMP from IMP
Step 1 of 1: IMP dehydrogenase (EC 1.1.1.205). Genes: guaB (EZ216_03525, A0A4Z0CB52)
  IMP + NAD(+) + H2O = XMP + NADH + H(+) [RHEA:11708]

Pathway: XMP biosynthesis via de novo pathway (purine metabolism) in Ramlibacter humi.
